A KEGG organism pathway
Organism: Maribacter litopenaei (Prokaryotes > Bacteria > Bacteroidota > Maribacter)
Genes are placed on KEGG's reference pathway by orthology. The organism may not use every step.
Only part of this genome's gene assignments is listed here.

Reactions
- 1-(5-Phospho-D-ribosyl)-ATP => Phosphoribosyl-AMP. 1-(5-Phospho-D-ribosyl)-ATP + H2O <=> Phosphoribosyl-AMP + Diphosphate (R04035, EC 3.6.1.31). Catalysed by phosphoribosyl-AMP cyclohydrolase / phosphoribosyl-ATP pyrophosphohydrolase: hisIE (NYZ99_09045).
- Phosphoribosyl-AMP => 5-(5-Phospho-D-ribosylaminoformimino)-1-(5-phosphoribosyl)-imidazole-4-carboxamide. Phosphoribosyl-AMP + H2O <=> 5-(5-Phospho-D-ribosylaminoformimino)-1-(5-phosphoribosyl)-imidazole-4-carboxamide (R04037, EC 3.5.4.19). Catalysed by phosphoribosyl-AMP cyclohydrolase / phosphoribosyl-ATP pyrophosphohydrolase: hisIE.
- 5-(5-Phospho-D-ribosylaminoformimino)-1-(5-phosphoribosyl)-imidazole-4-carboxamide <=> N-(5'-Phospho-D-1'-ribulosylformimino)-5-amino-1-(5''-phospho-D-ribosyl)-4-imidazolecarboxamide (R04640, EC 5.3.1.16). Catalysed by phosphoribosylformimino-5-aminoimidazole carboxamide ribotide isomerase: hisA (NYZ99_09020).
- N-(5'-Phospho-D-1'-ribulosylformimino)-5-amino-1-(5''-phospho-D-ribosyl)-4-imidazolecarboxamide => D-erythro-1-(Imidazol-4-yl)glycerol 3-phosphate. N-(5'-Phospho-D-1'-ribulosylformimino)-5-amino-1-(5''-phospho-D-ribosyl)-4-imidazolecarboxamide + L-Glutamine <=> D-erythro-1-(Imidazol-4-yl)glycerol 3-phosphate + 1-(5'-Phosphoribosyl)-5-amino-4-imidazolecarboxamide + L-Glutamate (R04558, EC 4.3.2.10). Catalysed by imidazole glycerol-phosphate synthase subunit HisH: hisH (NYZ99_09010).
- N-Formimino-L-glutamate => L-Glutamate. N-Formimino-L-glutamate + H2O <=> L-Glutamate + Formamide (R02285, EC 3.5.3.8). Catalysed by formiminoglutamase: hutG (NYZ99_02310).

Name of this pathway: Histidine metabolism - Maribacter litopenaei
KEGG pathway mlio00340
Class: Metabolism > Amino acid metabolism
